Lipopolysaccharide biosynthesis in Nitrincola tapanii

Class: Bacterial outer membrane biogenesis. Proteins placed by automatic annotation (unreviewed entries).

Member: 3-deoxy-8-phosphooctulonate synthase (EC 2.5.1.55). Genes: kdsA (E1H14_10135, A0A5A9W070)
  D-arabinose 5-phosphate + phosphoenolpyruvate + H2O = 3-deoxy-alpha-D-manno-2-octulosonate-8-phosphate + phosphate [RHEA:14053]
Member: Kdo2-lipid IVA acyltransferase (EC 2.3.1.241). Genes: lpxL (E1H14_08770, A0A5A9W0V9)
  an alpha-Kdo-(2->4)-alpha-Kdo-(2->6)-lipid IVA + a fatty acyl-[ACP] = an alpha-Kdo-(2->4)-alpha-Kdo-(2->6)-(acyl)-lipid IVA + holo-[ACP] [RHEA:69396]
